Organism: Saccharum spontaneum
Source: MapMan bin assignment (PLAZA 5.0)

Genes assigned to this bin (3):
- Sspon.07G0024410-1B
- Sspon.07G0024410-2C
- Sspon.07G0024410-3D

MapMan bin: Cellular respiration > tricarboxylic acid cycle > succinate dehydrogenase complex > components > membrane-anchor component SDH4
Identifier: 2.3.6.1.4
Parent bin: Cellular respiration > tricarboxylic acid cycle > succinate dehydrogenase complex > components
